One subsystem of panAsp_v1 (panAsp-GEM), a genome-scale metabolic model of Aspergillus oryzae: 8 reactions and 10 genes.

reaction | equation | compartment | EC | gene rule | PMID
Cinnamate 4-hydroxylase | cinnamate + NADPH + oxygen => trans-4-coumarate + H2O + NADP(+) | cytoplasm | 1.14.13.11 | - | -
4-coumarate-CoA ligase | trans-4-coumarate + ATP + CoA => 4-coumaroyl-CoA + AMP + diphosphate | cytoplasm | 6.2.1.12 | AO090120000376 or AO090012000579;AO090102000033 or AO090102000166;AO090102000165 | -
Naringenin-chalcone synthase | 4-coumaroyl-CoA + 3 malonyl-CoA => 3 CO2 + 4 CoA + 2',4,4',6'-tetrahydroxychalcone | cytoplasm | 2.3.1.74 | AO090701000567;AO090701000566 or AO090124000039;AO090124000040 | -
Chalcone isomerase | 2',4,4',6'-tetrahydroxychalcone => naringenin | cytoplasm | 5.5.1.6 | - | -
Flavonoid 3-monooxygenase | NADPH + naringenin + oxygen => eriodictyol + H2O + NADP(+) | cytoplasm | 1.14.13.21 | AO090005001560 | -
2-hydroxyisoflavone reductase | naringenin => ferreirin | cytoplasm | 1.3.1.45 | AO090166000121 | -
2-hydroxyisoflavone reductase | naringenin => vestine | cytoplasm | 1.3.1.45 | AO090166000121 | -
Phenylalanine ammonia-lyase | L-tyrosine => trans-4-coumarate + NH3 | cytoplasm | 4.3.1.5 | AO090005000532 or AO090011000788;AO090026000586 or AO090701000601;AO090701000602;AO090701000603 | -

Subsystem: Flavonoid Biosynthesis